Pathway: Cornified envelope formation - Garra rufa (doctor fish)
KEGG pathway grf04382
Organism: Garra rufa (doctor fish) (Eukaryotes > Animals > Fishes > Cypriniformes)
The steps and any description are KEGG's general ones. This genome's genes are matched to them by orthology.
Class: Organismal Systems > Development and regeneration

Interactions and regulation (reference wiring, genes placed by orthology)
* Ultra-long-chain omega-hydroxy fatty acid binds the complex of krt8 group (krt8, krt5, krt4, 141291424 [KRT2], 141338275 [KRT2], 141338359 [KRT2], 141346373 [KRT2]) + dsg2.1.

Genes
* sptlc2a (141295333): serine palmitoyltransferase [K00654; EC 2.3.1.50]
* sptlc1 (141299553): serine palmitoyltransferase [K00654; EC 2.3.1.50]
* sptlc2b (141348861): serine palmitoyltransferase [K00654; EC 2.3.1.50]
* ugcg (141299108): ceramide glucosyltransferase [K00720; EC 2.4.1.80]
* gba1 (141342635): glucosylceramidase [K01201; EC 3.2.1.45]
* furinb (141301200): furin [K01349; EC 3.4.21.75]
* furina (141331383): furin [K01349; EC 3.4.21.75]
* 141295808: calpain-1 [K01367; EC 3.4.22.52]
* capn1a (141325178): calpain-1 [K01367; EC 3.4.22.52]
* capn1 (141331419): calpain-1 [K01367; EC 3.4.22.52]
* capn1b (141339306): calpain-1 [K01367; EC 3.4.22.52]
* padi2 (141347488): protein-arginine deiminase [K01481; EC 3.5.3.15]
* hal (141301830): histidine ammonia-lyase [K01745; EC 4.3.1.3]
* ppp2r1bb (141284628): serine/threonine-protein phosphatase 2A regulatory subunit A [K03456]
* 141334476: serine/threonine-protein phosphatase 2A regulatory subunit A [K03456]
* ppp2r1ba (141334717): serine/threonine-protein phosphatase 2A regulatory subunit A [K03456]
* ppp2r2aa (141286572): serine/threonine-protein phosphatase 2A regulatory subunit B [K04354]
* ppp2r2ba (141288250): serine/threonine-protein phosphatase 2A regulatory subunit B [K04354]
* 141288281: serine/threonine-protein phosphatase 2A regulatory subunit B [K04354]
* ppp2r2ab (141299100): serine/threonine-protein phosphatase 2A regulatory subunit B [K04354]
* ppp2r2ca (141336549): serine/threonine-protein phosphatase 2A regulatory subunit B [K04354]
* ppp2caa (141287893): (RefSeq) protein phosphatase 2 catalytic subunit alpha a [K04382; EC 3.1.3.16]
* ppp2cab (141292432): (RefSeq) serine\/threonine-protein phosphatase 2A catalytic subunit alpha isoform [K04382; EC 3.1.3.16]
* ppp2cb (141299120): (RefSeq) serine\/threonine-protein phosphatase 2A catalytic subunit beta isoform [K04382; EC 3.1.3.16]
* kdsr (141344699): 3-dehydrosphinganine reductase [K04708; EC 1.1.1.102]
* tgm5l (141347358): transglutaminase 5 [K05622; EC 2.3.2.13]
* cldn20 (141283537): (RefSeq) claudin-20 [K06087]
* 141284238: claudin-9-like [K06087]
* 141284718: claudin-3 [K06087]
* 141284769: uncharacterized protein [K06087]
* cldn15lb (141284829): (RefSeq) claudin 15-like b isoform X1 [K06087]
* 141285030: claudin-8-like [K06087]
* cldn8.1 (141285032): (RefSeq) claudin-8 [K06087]
* 141285270: claudin-4-like [K06087]
* cldn5a (141286688): (RefSeq) claudin 5a [K06087]
* cldn35 (141289614): (RefSeq) claudin-4 [K06087]
* cldn30 (141291997): (RefSeq) claudin-4 [K06087]
* 141292175: claudin-3-like [K06087]
* 141292221: claudin-14-like [K06087]
* 141292767: claudin-4-like [K06087]
* 141292816: claudin-4-like [K06087]
* 141292817: claudin-like protein ZF-A89 [K06087]
* 141292819: claudin-3-like [K06087]
* cldn29 (141292820): (RefSeq) claudin 29 [K06087]
* cldn2 (141293132): (RefSeq) claudin-2 [K06087]
* cldn19 (141293767): (RefSeq) claudin-19 isoform X1 [K06087]
* 141294145: claudin-34 [K06087]
* 141294178: putative claudin-24 [K06087]
* 141294290: claudin-22-like [K06087]
* 141295754: claudin-20 [K06087]
* cldn5b (141299242): (RefSeq) claudin-5b [K06087]
* cldn23.2 (141299452): (RefSeq) claudin-23 [K06087]
* 141299667: claudin-23-like [K06087]
* cldn11b (141300847): (RefSeq) claudin-11b [K06087]
* 141315903: claudin-10-like [K06087]
* cldn7a (141332141): (RefSeq) claudin-7-A [K06087]
* cldn15a (141332161): (RefSeq) claudin-15a isoform X1 [K06087]
* cldnk (141332589): (RefSeq) claudin k [K06087]
* cldn26 (141334414): (RefSeq) putative claudin-24 [K06087]
* cldn15b (141334708): (RefSeq) claudin-15b [K06087]
* cldni (141335290): (RefSeq) claudin i [K06087]
* cldng (141336054): (RefSeq) claudin-like protein ZF-A9 [K06087]
* cldn10b (141340730): (RefSeq) claudin-10 isoform X1 [K06087]
* cldn12 (141342139): (RefSeq) claudin-12 [K06087]
* cldn11a (141343653): (RefSeq) claudin-11a [K06087]
* cldn1 (141344315): (RefSeq) claudin-1 [K06087]
* cldn34a (141346530): (RefSeq) claudin-34 [K06087]
* 141346778: claudin-34-like [K06087]
* cldn10a (141346851): (RefSeq) claudin-10a [K06087]
* 141286827: occludin [K06088]
* oclnb (141335033): occludin [K06088]
* col4a3 (141285152): (RefSeq) uncharacterized protein col4a3 [K06237]
* col4a5 (141331098): (RefSeq) collagen alpha-5(IV) chain [K06237]
* col4a6 (141331099): (RefSeq) uncharacterized protein col4a6 isoform X1 [K06237]
* col4a2 (141340066): (RefSeq) uncharacterized protein col4a2 [K06237]
* col4a1 (141340736): (RefSeq) uncharacterized protein col4a1 [K06237]
* lama5 (141291461): laminin, alpha 3/5 [K06240]
* 141344615: laminin, alpha 3/5 [K06240]
* lamb3 (141338785): laminin, beta 3 [K06244]
* lamc2 (141343937): laminin, gamma 2 [K06246]
* itga6l (141288855): (RefSeq) integrin alpha-6 [K06485]
* itga6a (141340496): (RefSeq) integrin alpha-6 isoform X1 [K06485]
* itgb4 (141287629): (RefSeq) integrin beta-4 isoform X1 [K06525]
* dsg2.1 (141283103): desmoglein 2 [K07597]
* col17a1b (141325336): collagen type XVII alpha [K07603]
* col17a1a (141336016): collagen type XVII alpha [K07603]
* krt1-19d (141289143): (RefSeq) keratin, type I cytoskeletal 50 kDa [K07604]
* 141289209: keratin, type I cytoskeletal 50 kDa-like [K07604]
* krt1-19e (141290100): (RefSeq) keratin, type 1, 19e [K07604]
* 141290198: keratin, type I cytoskeletal 50 kDa-like [K07604]
* 141290318: keratin, type I cytoskeletal 50 kDa-like isoform X1 [K07604]
* 141290370: keratin, type I cytoskeletal 50 kDa-like [K07604]
* 141291427: keratin, type I cytoskeletal 18 [K07604]
* 141291429: keratin, type I cytoskeletal 18-like [K07604]
* krt18a.1 (141291667): (RefSeq) keratin, type I cytoskeletal 18 [K07604]
* krt18a.2 (141291668): (RefSeq) keratin, type I cytoskeletal 18 isoform X1 [K07604]
* 141293228: keratin, type I cytoskeletal 19-like isoform X1 [K07604]
* 141293231: keratin, type I cytoskeletal 19-like isoform X1 [K07604]
* krt15 (141293428): (RefSeq) keratin, type I cytoskeletal 15 [K07604]
* krt98 (141293430): (RefSeq) keratin 98 [K07604]
* 141294261: keratin, type I cytoskeletal 19-like [K07604]
* krt94 (141294262): (RefSeq) keratin 94 [K07604]
* 141299477: keratin, type I cytoskeletal 18 [K07604]
* krt1-c5 (141335651): (RefSeq) keratin, type 1, gene c5 [K07604]
* krt97 (141338736): (RefSeq) keratin 97 [K07604]
* krt18b (141347049): (RefSeq) keratin, type I cytoskeletal 18b [K07604]
* krt8 (141291313): (RefSeq) keratin, type II cytoskeletal 8 [K07605]
* 141291424: intermediate filament protein ON3 [K07605]
* krt5 (141291426): (RefSeq) keratin, type II cytoskeletal 5 [K07605]
* 141338275: keratin, type II cytoskeletal 8 [K07605]
* 141338359: keratin, type II cytoskeletal 8-like [K07605]
* 141346373: keratin, type II cytoskeletal 8 [K07605]
* krt4 (141347478): (RefSeq) keratin, type II cytoskeletal 4 [K07605]
* st14 (141284241): suppressor of tumorigenicity protein 14 [K08670; EC 3.4.21.109]
* 141291906: suppressor of tumorigenicity protein 14 [K08670; EC 3.4.21.109]
* st14b (141291919): suppressor of tumorigenicity protein 14 [K08670; EC 3.4.21.109]
* st14a (141345543): suppressor of tumorigenicity protein 14 [K08670; EC 3.4.21.109]
* ephx2 (141296394): soluble epoxide hydrolase / lipid-phosphate phosphatase [K08726; EC 3.3.2.10, 3.1.3.76]
* slc27a1a (141333024): solute carrier family 27 (fatty acid transporter), member 1/4 [K08745; EC 6.2.1.-]
* slc27a1b (141336117): solute carrier family 27 (fatty acid transporter), member 1/4 [K08745; EC 6.2.1.-]
* jupa (141293725): (RefSeq) junction plakoglobin a [K10056]
* elovl1a (141344083): elongation of very long chain fatty acids protein 1 [K10247; EC 2.3.1.199]
* elovl8b (141287130): elongation of very long chain fatty acids protein 4 [K10249; EC 2.3.1.199]
* 141287141: elongation of very long chain fatty acids protein 4 [K10249; EC 2.3.1.199]
* elovl4b (141290474): elongation of very long chain fatty acids protein 4 [K10249; EC 2.3.1.199]
* elovl4a (141342177): elongation of very long chain fatty acids protein 4 [K10249; EC 2.3.1.199]
* elovl8a (141343621): elongation of very long chain fatty acids protein 4 [K10249; EC 2.3.1.199]
* 141344035: desmoplakin-A isoform X1 [K10381]
* 141344955: desmoplakin-A-like isoform X1 [K10381]
* 141348682: desmoplakin-B-like isoform X1 [K10381]
* dst (141325962): dystonin [K10382]
* evplb (141331675): envoplakin [K10383]
* evpla (141346610): envoplakin [K10383]
* ppl (141317142): periplakin [K10386]
* 141342078: plectin [K10388]
* ppp2r3c (141295543): serine/threonine-protein phosphatase 2A regulatory subunit B'' [K11583]
* ppp2r3b (141340391): serine/threonine-protein phosphatase 2A regulatory subunit B'' [K11583]
* 141344535: serine/threonine-protein phosphatase 2A regulatory subunit B'' [K11583]
* ppp2r5ca (141295271): serine/threonine-protein phosphatase 2A regulatory subunit B' [K11584]
* ppp2r5d (141325501): serine/threonine-protein phosphatase 2A regulatory subunit B' [K11584]
* ppp2r5eb (141326177): serine/threonine-protein phosphatase 2A regulatory subunit B' [K11584]
* ppp2r5b (141331271): serine/threonine-protein phosphatase 2A regulatory subunit B' [K11584]
* ppp2r5ea (141348648): serine/threonine-protein phosphatase 2A regulatory subunit B' [K11584]
* ppp2r5a (141348675): serine/threonine-protein phosphatase 2A regulatory subunit B' [K11584]
* pkp2 (141333324): plakophilin 2 [K12642]
* abhd5a (141342868): abhydrolase domain-containing protein 5 [K13699; EC 2.3.1.51]
* col7a1 (141347569): collagen type VII alpha [K16628]
* gba2 (141332109): non-lysosomal glucosylceramidase [K17108; EC 3.2.1.45]
* s100a10a (141289871): (RefSeq) protein S100-A10a [K17274]
* s100a10b (141342665): (RefSeq) protein S100-A10b [K17274]
* 141292642: hydroperoxy icosatetraenoate dehydratase/isomerase [K18684; EC 4.2.1.152, 5.4.4.7]
* s100a11 (141289578): protein S100-A11/13 [K23765]
* s100u (141289197): protein S100-A16 [K23768]
* cers3a (141331404): very-long-chain ceramide synthase / ultra-long-chain ceramide synthase [K24622; EC 2.3.1.297, 2.3.1.298]
* cers3b (141345536): very-long-chain ceramide synthase / ultra-long-chain ceramide synthase [K24622; EC 2.3.1.297, 2.3.1.298]
* kaznb (141293676): kazrin [K28344]
* pkp3a (141301700): plakophilin 3 [K28841]
* pkp3b (141332006): plakophilin 3 [K28841]
